# Migut.M01499 targets

Organism: Mimulus guttatus
Source: PlantRegMap
Method: promoter scan with the factor's binding motif, no further support

Genes with the motif in their promoter (306):
Migut.A00109 Migut.A00150 Migut.A00286 Migut.A00304 Migut.A00305 Migut.A00718 Migut.A00798 Migut.A00867 Migut.A01027 Migut.A01189 Migut.B00077 Migut.B00094 Migut.B00107 Migut.B00295 Migut.B00323 Migut.B00346 Migut.B00352 Migut.B00429 Migut.B00430 Migut.B00521 Migut.B00545 Migut.B00821 Migut.B00928 Migut.B01005 Migut.B01036
Migut.B01069 Migut.B01119 Migut.B01182 Migut.B01207 Migut.B01245 Migut.B01250 Migut.B01437 Migut.B01486 Migut.B01493 Migut.B01602 Migut.B01676 Migut.B01735 Migut.B01737 Migut.B01817 Migut.B01821 Migut.B01863 Migut.B01907 Migut.C00004 Migut.C00019 Migut.C00092 Migut.C00167 Migut.C00168 Migut.C00177 Migut.C00208 Migut.C00535
Migut.C00886 Migut.C00932 Migut.C01028 Migut.D00055 Migut.D00056 Migut.D00115 Migut.D00247 Migut.D00804 Migut.D00878 Migut.D00968 Migut.D00973 Migut.D01039 Migut.D01273 Migut.D01310 Migut.D01460 Migut.D01581 Migut.D01689 Migut.D01744 Migut.D01833 Migut.D01896 Migut.D01902 Migut.D01930 Migut.D02045 Migut.D02114 Migut.D02168
Migut.D02290 Migut.D02342 Migut.D02408 Migut.D02427 Migut.D02487 Migut.E00028 Migut.E00526 Migut.E00686 Migut.E00808 Migut.E01002 Migut.E01017 Migut.E01249 Migut.E01252 Migut.E01302 Migut.E01417 Migut.F00084 Migut.F00633 Migut.F00795 Migut.F00852 Migut.F00890 Migut.F00891 Migut.F00945 Migut.F00947 Migut.F01006 Migut.F01175
Migut.F01182 Migut.F01296 Migut.F01384 Migut.F01453 Migut.F01820 Migut.F01896 Migut.F01906 Migut.F01927 Migut.G00034 Migut.G00203 Migut.G00293 Migut.G00324 Migut.G00421 Migut.G00704 Migut.G00732 Migut.G00749 Migut.G00876 Migut.G00883 Migut.G00888 Migut.G00934 Migut.G00945 Migut.G00956 Migut.G01105 Migut.G01133 Migut.G01135
Migut.G01142 Migut.G01296 Migut.G01326 Migut.H00115 Migut.H00263 Migut.H00289 Migut.H00328 Migut.H00388 Migut.H00535 Migut.H00620 Migut.H00627 Migut.H00633 Migut.H00733 Migut.H00783 Migut.H00978 Migut.H01321 Migut.H01394 Migut.H01465 Migut.H01520 Migut.H01690 Migut.H01765 Migut.H02116 Migut.H02138 Migut.H02139 Migut.H02166
Migut.H02234 Migut.H02316 Migut.H02456 Migut.H02492 Migut.H02544 Migut.I00033 Migut.I00052 Migut.I00057 Migut.I00069 Migut.I00119 Migut.I00230 Migut.I00283 Migut.I00495 Migut.I00502 Migut.I00545 Migut.I00623 Migut.I00810 Migut.I00826 Migut.I00913 Migut.I00998 Migut.J00286 Migut.J00287 Migut.J00291 Migut.J00349 Migut.J00493
Migut.J00707 Migut.J00918 Migut.J01000 Migut.J01104 Migut.J01116 Migut.J01164 Migut.J01256 Migut.J01306 Migut.J01523 Migut.J01531 Migut.J01732 Migut.J01801 Migut.J01842 Migut.K00094 Migut.K00236 Migut.K00333 Migut.K00362 Migut.K00435 Migut.K00524 Migut.K00646 Migut.K00690 Migut.K00820 Migut.K00899 Migut.K00902 Migut.K01328
Migut.K01459 Migut.K01515 Migut.L00051 Migut.L00052 Migut.L00059 Migut.L00198 Migut.L00480 Migut.L00534 Migut.L00547 Migut.L00554 Migut.L00667 Migut.L00688 Migut.L00689 Migut.L00835 Migut.L00959 Migut.L01037 Migut.L01038 Migut.L01101 Migut.L01423 Migut.L01502 Migut.L01614 Migut.L01632 Migut.L01707 Migut.L02009 Migut.M00009
Migut.M00010 Migut.M00017 Migut.M00257 Migut.M00463 Migut.M00503 Migut.M00518 Migut.M00520 Migut.M00565 Migut.M00605 Migut.M00606 Migut.M00973 Migut.M00983 Migut.M01067 Migut.M01341 Migut.M01388 Migut.M01431 Migut.M01465 Migut.M01837 Migut.M01843 Migut.M01973 Migut.M02002 Migut.N00175 Migut.N00296 Migut.N00459 Migut.N00533
Migut.N00572 Migut.N00587 Migut.N00599 Migut.N00608 Migut.N00653 Migut.N00771 Migut.N00775 Migut.N00843 Migut.N00926 Migut.N00999 Migut.N01002 Migut.N01006 Migut.N01085 Migut.N01102 Migut.N01137 Migut.N01181 Migut.N01289 Migut.N01319 Migut.N01367 Migut.N01629 Migut.N01631 Migut.N01657 Migut.N01668 Migut.N01759 Migut.N01763
Migut.N01791 Migut.N01792 Migut.N01803 Migut.N01977 Migut.N01986 Migut.N02142 Migut.N02146 Migut.N02149 Migut.N02157 Migut.N02166 Migut.N02279 Migut.N02348 Migut.N02477 Migut.N02548 Migut.N02740 Migut.N02787 Migut.N02932 Migut.N03075 Migut.N03242 Migut.N03308 Migut.O00033 Migut.O00149 Migut.O00240 Migut.O00308 Migut.O00310
Migut.O00354 Migut.O00389 Migut.O00407 Migut.O00563 Migut.O00614 Migut.O00676
